Organism: Vibrio hepatarius. Proteins placed by automatic annotation (unreviewed entries).

Sub-pathway: 5-aminolevulinate from L-glutamyl-tRNA(Glu)
Step 1 of 2: glutamyl-tRNA reductase (EC 1.2.1.70). Genes: hemA (AKJ31_06690, A0A0M0I306)
  (S)-4-amino-5-oxopentanoate + tRNA(Glu) + NADP(+) = L-glutamyl-tRNA(Glu) + NADPH + H(+) [RHEA:12344]
Step 2 of 2: glutamate-1-semialdehyde 2,1-aminomutase (EC 5.4.3.8). Genes: hemL (AKJ31_08460, A0A0M0I0S1)
  (S)-4-amino-5-oxopentanoate = 5-aminolevulinate [RHEA:14265]

Sub-pathway: coproporphyrinogen-III from 5-aminolevulinate
Step 1 of 4: porphobilinogen synthase (EC 4.2.1.24). Genes: AKJ31_21125 (A0A0M0HUZ2)
  2 5-aminolevulinate = porphobilinogen + 2 H2O + H(+) [RHEA:24064]
Step 2 of 4: hydroxymethylbilane synthase (EC 2.5.1.61). Genes: hemC (AKJ31_20565, A0A0M0HV20)
  4 porphobilinogen + H2O = hydroxymethylbilane + 4 NH4(+) [RHEA:13185]
Step 3 of 4: uroporphyrinogen-III synthase (EC 4.2.1.75). Genes: AKJ31_20560 (A0A0M0HUG2)
  hydroxymethylbilane = uroporphyrinogen III + H2O [RHEA:18965]
Step 4 of 4: uroporphyrinogen decarboxylase (EC 4.1.1.37). Genes: hemE (AKJ31_20790, A0A0M0HUE0)
  uroporphyrinogen III + 4 H(+) = coproporphyrinogen III + 4 CO2 [RHEA:19865]

Sub-pathway: protoporphyrinogen-IX from coproporphyrinogen-III (AdoMet route)
Step 1 of 1: coproporphyrinogen dehydrogenase (EC 1.3.98.3). Genes: AKJ31_21080 (A0A0M0HU92)
  coproporphyrinogen III + 2 S-adenosyl-L-methionine = protoporphyrinogen IX + 2 5'-deoxyadenosine + 2 L-methionine + 2 CO2 [RHEA:15425]

Sub-pathway: protoporphyrinogen-IX from coproporphyrinogen-III (O2 route)
Step 1 of 1: coproporphyrinogen oxidase (EC 1.3.3.3). Genes: hemF (AKJ31_05305, A0A0M0I365)
  coproporphyrinogen III + O2 + 2 H(+) = protoporphyrinogen IX + 2 CO2 + 2 H2O [RHEA:18257]

Sub-pathway: protoporphyrin-IX from protoporphyrinogen-IX
Step 1 of 1: protoporphyrinogen IX dehydrogenase (quinone) (EC 1.3.5.3). Genes: hemG (AKJ31_04915, A0A0M0I2Z0)
  protoporphyrinogen IX + 3 a quinone = protoporphyrin IX + 3 a quinol [RHEA:65032]
  protoporphyrinogen IX + 3 a menaquinone = protoporphyrin IX + 3 a menaquinol [RHEA:27409]
  protoporphyrinogen IX + 3 a ubiquinone = protoporphyrin IX + 3 a ubiquinol [RHEA:63936]

Pathway: protoporphyrin-IX biosynthesis (porphyrin-containing compound metabolism) in Vibrio hepatarius.
